D-erythroascorbate biosynthesis in Penicillium expansum

Class: Cofactor biosynthesis. Proteins placed by automatic annotation (unreviewed entries).

Sub-pathway: dehydro-D-arabinono-1,4-lactone from D-arabinose
Step 2 of 2: D-arabinono-1,4-lactone oxidase (EC 1.1.3.37). Genes: PEX2_039970 (A0A0A2I8Q6)
  D-arabinono-1,4-lactone + O2 = dehydro-D-arabinono-1,4-lactone + H2O2 + H(+) [RHEA:23756]

Not placed at a step:
Other members. Genes: PEX2_028160 (A0A0A2J672)
